Cell cycle organisation > organellar DNA replication > DNA recombination > Holliday junction resolvase (MOC1)
Carica papaya, MapMan bin assignment (PLAZA 5.0)

Identifier: 13.5.7.3
Parent bin: Cell cycle organisation > organellar DNA replication > DNA recombination

Genes assigned to this bin (1):
- Cpa.g.sc34.182
